signalling > receptor kinases > leucine rich repeat VIII > type 2;signalling > receptor kinases > wheat LRK10 like;signalling > receptor kinases > DUF 26;protein > postranslational modification > kinase > receptor like cytoplasmatic kinase VIII;protein > postranslational modification > kinase
Chlamydomonas reinhardtii, MapMan bin assignment (MapMan 3, JGI v5.5)

Parent bin: signalling > receptor kinases > leucine rich repeat VIII > type 2;signalling > receptor kinases > wheat LRK10 like;signalling > receptor kinases > DUF 26;protein > postranslational modification > kinase > receptor like cytoplasmatic kinase VIII;protein > postranslational modification
Child terms with annotated genes: signalling > receptor kinases > leucine rich repeat VIII > type 2;signalling > receptor kinases > wheat LRK10 like;signalling > receptor kinases > DUF 26;protein > postranslational modification > kinase > receptor like cytoplasmatic kinase VIII;protein > postranslational modification > kinase > receptor like cytoplasmatic kinase VII;protein (1)

signalling > receptor kinases > leucine rich repeat VIII > type 2;signalling > receptor kinases > wheat LRK10 like;signalling > receptor kinases > DUF 26;protein > postranslational modification > kinase > receptor like cytoplasmatic kinase VIII;protein > postranslational modification > kinase > receptor like cytoplasmatic kinase VII;protein (1):
CHLRE_02g087850v5
